Protein sumoylation in Marchantia polymorpha subsp. ruderalis

Class: Protein modification. Proteins placed by automatic annotation (unreviewed entries).

Other members. Genes: AXG93_948s1310 (A0A176VHY3), AXG93_857s1220 (A0A176WCL6), AXG93_3384s1190 (A0A176WH66), AXG93_4145s1130 (A0A176WMB8)
